L-proline biosynthesis in Craterilacuibacter sinensis

Class: Amino-acid biosynthesis. Proteins placed by automatic annotation (unreviewed entries).

Sub-pathway: L-glutamate 5-semialdehyde from L-glutamate
Step 1 of 2: glutamate 5-kinase (EC 2.7.2.11). Genes: proB (GQF02_06355, A0A845BMG6)
  L-glutamate + ATP = L-glutamyl 5-phosphate + ADP [RHEA:14877]
Step 2 of 2: glutamate-5-semialdehyde dehydrogenase (EC 1.2.1.41). Genes: proA (GQF02_03250, A0A845BNG2)
  L-glutamate 5-semialdehyde + phosphate + NADP(+) = L-glutamyl 5-phosphate + NADPH + H(+) [RHEA:19541]

Sub-pathway: L-proline from L-glutamate 5-semialdehyde
Step 1 of 1: pyrroline-5-carboxylate reductase (EC 1.5.1.2). Genes: proC (GQF02_03000, A0A845BNB0)
  L-proline + NAD(+) = (S)-1-pyrroline-5-carboxylate + NADH + 2 H(+) [RHEA:14105]
  L-proline + NADP(+) = (S)-1-pyrroline-5-carboxylate + NADPH + 2 H(+) [RHEA:14109]
